EMBL GEMs Millisia brevis NBRC 105863: Glycerophospholipid metabolism
Organism: Millisia brevis NBRC 105863
95 reactions and 19 genes.
The model file names no subsystems; reactions are grouped by the subsystem or pathway that their identifiers have in BiGG, VMH, KEGG or MetaCyc, so a group may be only a fragment of its pathway.

reaction | equation | compartment | EC | gene rule | PMID
2AGPEAT120: 2-acyl-glycerophospho-ethanolamine acyltransferase (n-C12:0) | 2-Acyl-sn-glycero-3-phosphoethanolamine (n-C12:0) + ATP + Dodecanoate (n-C12:0) => AMP + Phosphatidylethanolamine (didodecanoyl, n-C12:0) + Diphosphate | cytosol | - | - | -
2AGPEAT140: 2-acyl-glycerophospho-ethanolamine acyltransferase (n-C14:0) | 2-Acyl-sn-glycero-3-phosphoethanolamine (n-C14:0) + ATP + Tetradecanoate (n-C14:0) => AMP + Phosphatidylethanolamine (ditetradecanoyl, n-C14:0) + Diphosphate | cytosol | - | - | -
2AGPEAT141: 2-acyl-glycerophospho-ethanolamine acyltransferase (n-C14:1) | 2-Acyl-sn-glycero-3-phosphoethanolamine (n-C14:1) + ATP + Tetradecenoate (n-C14:1) => AMP + Phosphatidylethanolamine (ditetradec-7-enoyl, n-C14:1) + Diphosphate | cytosol | - | - | -
2AGPEAT161: 2-acyl-glycerophospho-ethanolamine acyltransferase (n-C16:1) | 2-Acyl-sn-glycero-3-phosphoethanolamine (n-C16:1) + ATP + Hexadecenoate (n-C16:1) => AMP + Phosphatidylethanolamine (dihexadec-9enoyl, n-C16:1) + Diphosphate | cytosol | - | - | -
2AGPEAT181: 2-acyl-glycerophospho-ethanolamine acyltransferase (n-C18:1) | 2-Acyl-sn-glycero-3-phosphoethanolamine (n-C18:1) + ATP + Octadecenoate (n-C18:1) => AMP + Phosphatidylethanolamine (dioctadec-11-enoyl, n-C18:1) + Diphosphate | cytosol | - | - | -
2AGPGAT141: 2-acyl-glycerophospho-glycerol acyltransferase (n-C14:1) | 2-Acyl-sn-glycero-3-phosphoglycerol (n-C14:1) + ATP + Tetradecenoate (n-C14:1) => AMP + Phosphatidylglycerol (ditetradec-7-enoyl, n-C14:1) + Diphosphate | cytosol | - | - | -
ALR4x: Aldose reductase (acetol) | Acetol + H+ + NADH => (R)-Propane-1,2-diol + NAD+ | cytosol | - | - | -
LPLIPAL2E160: Lysophospholipase L2 (2-acylglycerophosphoethanolamine, n-C16:0) | 2-Acyl-sn-glycero-3-phosphoethanolamine (n-C16:0) + H2O => Sn-Glycero-3-phosphoethanolamine + H+ + Hexadecanoate (n-C16:0) | cytosol | 3.1.1.5 | WP_066913522.1 | -
GPDDA2: Glycerophosphodiester phosphodiesterase (Glycerophosphoethanolamine) | Sn-Glycero-3-phosphoethanolamine + H2O => Ethanolamine + Glycerol 3-phosphate + H+ | cytosol | 3.1.4.46 | WP_066912102.1 or WP_084352356.1 | -
G3PAT160: Glycerol-3-phosphate acyltransferase (C16:0) | Glycerol 3-phosphate + Palmitoyl-ACP (n-C16:0ACP) => 1-hexadecanoyl-sn-glycerol 3-phosphate + Acyl carrier protein | cytosol | 2.3.1.15 | WP_066902507.1 or WP_066913233.1 | -
AGPAT160: 1-hexadecanoyl-sn-glycerol 3-phosphate O-acyltransferase (n-C16:0) | 1-hexadecanoyl-sn-glycerol 3-phosphate + Palmitoyl-ACP (n-C16:0ACP) => Acyl carrier protein + 1,2-dihexadecanoyl-sn-glycerol 3-phosphate | cytosol | 2.3.1.51 | WP_066907042.1 or WP_084350531.1 | -
DASYN160: CDP-diacylglycerol synthetase (n-C16:0) | CTP + H+ + 1,2-dihexadecanoyl-sn-glycerol 3-phosphate => CDP-1,2-dihexadecanoylglycerol + Diphosphate | cytosol | 2.7.7.41 | WP_084350869.1 or WP_084352323.1 | -
CDPPT160 | CDP-1,2-dihexadecanoylglycerol + Myo-Inositol => CMP + H+ + Phosphatidyl 1D myo inositol | cytosol | - | WP_066903864.1 | -
PGSA160: Phosphatidylglycerol synthase (n-C16:0) | CDP-1,2-dihexadecanoylglycerol + Glycerol 3-phosphate => CMP + H+ + Phosphatidylglycerophosphate (dihexadecanoyl, n-C16:0) | cytosol | 2.7.8.5 | WP_066904051.1 or WP_066906722.1 | -
PGPP160: Phosphatidylglycerol phosphate phosphatase (n-C16:0) | H2O + Phosphatidylglycerophosphate (dihexadecanoyl, n-C16:0) => Phosphatidylglycerol (dihexadecanoyl, n-C16:0) + Phosphate | cytosol | 3.1.3.27 | WP_066910059.1 | -
PSSA160: Phosphatidylserine syntase (n-C16:0) | CDP-1,2-dihexadecanoylglycerol + L-Serine => CMP + H+ + Phosphatidylserine (dihexadecanoyl, n-C16:0) | cytosol | 2.7.8.8 | WP_066908119.1 | -
PSD160: Phosphatidylserine decarboxylase (n-C16:0) | H+ + Phosphatidylserine (dihexadecanoyl, n-C16:0) => CO2 + Phosphatidylethanolamine (dihexadecanoyl, n-C16:0) | cytosol | 4.1.1.65 | WP_066908116.1 | -
PAPA160: Phosphatidate phosphatase (n-C16:0) | H2O + 1,2-dihexadecanoyl-sn-glycerol 3-phosphate => 1,2-Diacyl-sn-glycerol (dihexadecanoyl, n-C16:0) + Phosphate | cytosol | 3.1.3.4 | WP_066910059.1 | -
DAGK160: Diacylglycerol kinase (n-C16:0) | 1,2-Diacyl-sn-glycerol (dihexadecanoyl, n-C16:0) + ATP => ADP + H+ + 1,2-dihexadecanoyl-sn-glycerol 3-phosphate | cytosol | 2.7.1.107 | WP_084350644.1 or WP_084352262.1 | -
G3PAT161: Glycerol-3-phosphate acyltransferase (C16:1) | Glycerol 3-phosphate + Cis-hexadec-9-enoyl-[acyl-carrier protein] (n-C16:1) => 1-hexadec-9-enoyl-sn-glycerol 3-phosphate + Acyl carrier protein | cytosol | 2.3.1.15 | WP_066913233.1 | -
AGPAT161: 1-hexadec-7-enoyl-sn-glycerol 3-phosphate O-acyltransferase (n-C16:1) | 1-hexadec-9-enoyl-sn-glycerol 3-phosphate + Cis-hexadec-9-enoyl-[acyl-carrier protein] (n-C16:1) => Acyl carrier protein + 1,2-dihexadec-9-enoyl-sn-glycerol 3-phosphate | cytosol | 2.3.1.51 | - | -
DASYN161: CDP-diacylglycerol synthetase (n-C16:1) | CTP + H+ + 1,2-dihexadec-9-enoyl-sn-glycerol 3-phosphate => CDP-1,2-dihexadec-9-enoylglycerol + Diphosphate | cytosol | 2.7.7.41 | WP_084350869.1 | -
PGSA161: Phosphatidylglycerol synthase (n-C16:1) | CDP-1,2-dihexadec-9-enoylglycerol + Glycerol 3-phosphate => CMP + H+ + Phosphatidylglycerophosphate (dihexadec-9-enoyl, n-C16:1) | cytosol | 2.7.8.5 | - | -
PGPP161: Phosphatidylglycerol phosphate phosphatase (n-C16:1) | H2O + Phosphatidylglycerophosphate (dihexadec-9-enoyl, n-C16:1) => Phosphatidylglycerol (dihexadec-9-enoyl, n-C16:1) + Phosphate | cytosol | 3.1.3.27 | WP_066910059.1 | -
PAPA161: Phosphatidate phosphatase (n-C16:1) | H2O + 1,2-dihexadec-9-enoyl-sn-glycerol 3-phosphate => 1,2-Diacyl-sn-glycerol (dihexadec-9-enoyl, n-C16:1) + Phosphate | cytosol | - | WP_066910059.1 | -
DAGK161: Diacylglycerol kinase (n-C16:1) | 1,2-Diacyl-sn-glycerol (dihexadec-9-enoyl, n-C16:1) + ATP => ADP + H+ + 1,2-dihexadec-9-enoyl-sn-glycerol 3-phosphate | cytosol | - | WP_084350644.1 | -
G3PAT180: Glycerol-3-phosphate acyltransferase (C18:0) | Glycerol 3-phosphate + Octadecanoyl-ACP (n-C18:0ACP) => 1-octadecanoyl-sn-glycerol 3-phosphate + Acyl carrier protein | cytosol | 2.3.1.15 | WP_066913233.1 | -
AGPAT180: 1-octadecanoyl-sn-glycerol 3-phosphate O-acyltransferase (n-C18:0) | 1-octadecanoyl-sn-glycerol 3-phosphate + Octadecanoyl-ACP (n-C18:0ACP) => Acyl carrier protein + 1,2-dioctadecanoyl-sn-glycerol 3-phosphate | cytosol | 2.3.1.51 | - | -
DASYN180: CDP-diacylglycerol synthetase (n-C18:0) | CTP + H+ + 1,2-dioctadecanoyl-sn-glycerol 3-phosphate => CDP-1,2-dioctadecanoylglycerol + Diphosphate | cytosol | 2.7.7.41 | WP_084350869.1 | -
PGSA180: Phosphatidylglycerol synthase (n-C18:0) | CDP-1,2-dioctadecanoylglycerol + Glycerol 3-phosphate => CMP + H+ + Phosphatidylglycerophosphate (dioctadecanoyl, n-C18:0) | cytosol | 2.7.8.5 | - | -
PGPP180: Phosphatidylglycerol phosphate phosphatase (n-C18:0) | H2O + Phosphatidylglycerophosphate (dioctadecanoyl, n-C18:0) => Phosphatidylglycerol (dioctadecanoyl, n-C18:0) + Phosphate | cytosol | 3.1.3.27 | WP_066910059.1 | -
PSSA180: Phosphatidylserine syntase (n-C18:0) | CDP-1,2-dioctadecanoylglycerol + L-Serine => CMP + H+ + Phosphatidylserine (dioctadecanoyl, n-C18:0) | cytosol | 2.7.8.8 | WP_066908119.1 | -
PSD180: Phosphatidylserine decarboxylase (n-C18:0) | H+ + Phosphatidylserine (dioctadecanoyl, n-C18:0) => CO2 + Phosphatidylethanolamine (dioctadecanoyl, n-C18:0) | cytosol | 4.1.1.65 | WP_066908116.1 | -
PAPA180: Phosphatidate phosphatase (n-C18:0) | H2O + 1,2-dioctadecanoyl-sn-glycerol 3-phosphate => 1,2-Diacyl-sn-glycerol (dioctadecanoyl, n-C18:0) + Phosphate | cytosol | - | WP_066910059.1 | -
DAGK180: Diacylglycerol kinase (n-C18:0) | 1,2-Diacyl-sn-glycerol (dioctadecanoyl, n-C18:0) + ATP => ADP + H+ + 1,2-dioctadecanoyl-sn-glycerol 3-phosphate | cytosol | - | WP_084350644.1 | -
G3PAT181: Glycerol-3-phosphate acyltransferase (C18:1) | Glycerol 3-phosphate + Cis-octadec-11-enoyl-[acyl-carrier protein] (n-C18:1) => 1-octadec-11-enoyl-sn-glycerol 3-phosphate + Acyl carrier protein | cytosol | 2.3.1.15 | WP_066913233.1 | -
AGPAT181: 1-octadec-7-enoyl-sn-glycerol 3-phosphate O-acyltransferase (n-C18:1) | 1-octadec-11-enoyl-sn-glycerol 3-phosphate + Cis-octadec-11-enoyl-[acyl-carrier protein] (n-C18:1) => Acyl carrier protein + 1,2-dioctadec-11-enoyl-sn-glycerol 3-phosphate | cytosol | 2.3.1.51 | - | -
DASYN181: CDP-diacylglycerol synthetase (n-C18:1) | CTP + H+ + 1,2-dioctadec-11-enoyl-sn-glycerol 3-phosphate => CDP-1,2-dioctadec-11-enoylglycerol + Diphosphate | cytosol | 2.7.7.41 | WP_084350869.1 | -
PGSA181: Phosphatidylglycerol synthase (n-C18:1) | CDP-1,2-dioctadec-11-enoylglycerol + Glycerol 3-phosphate => CMP + H+ + Phosphatidylglycerophosphate (dioctadec-11-enoyl, n-C18:1) | cytosol | 2.7.8.5 | - | -
PGPP181: Phosphatidylglycerol phosphate phosphatase (n-C18:1) | H2O + Phosphatidylglycerophosphate (dioctadec-11-enoyl, n-C18:1) => Phosphatidylglycerol (dioctadec-11-enoyl, n-C18:1) + Phosphate | cytosol | 3.1.3.27 | WP_066910059.1 | -
PAPA181: Phosphatidate phosphatase (n-C18:1) | H2O + 1,2-dioctadec-11-enoyl-sn-glycerol 3-phosphate => 1,2-Diacyl-sn-glycerol (dioctadec-11-enoyl, n-C18:1) + Phosphate | cytosol | - | WP_066910059.1 | -
DAGK181: Diacylglycerol kinase (n-C18:1) | 1,2-Diacyl-sn-glycerol (dioctadec-11-enoyl, n-C18:1) + ATP => ADP + H+ + 1,2-dioctadec-11-enoyl-sn-glycerol 3-phosphate | cytosol | - | WP_084350644.1 | -
G3PD1: Glycerol-3-phosphate dehydrogenase (NAD) | Glycerol 3-phosphate + NAD+ <=> Dihydroxyacetone phosphate + H+ + NADH | cytosol | 1.1.1.94 | WP_066912740.1 or WP_084351165.1 | -
PGSA120: Phosphatidylglycerol synthase (n-C12:0) | CDP-1,2-didodecanoylglycerol + Glycerol 3-phosphate => CMP + H+ + Phosphatidylglycerophosphate (didodecanoyl, n-C12:0) | cytosol | 2.7.8.5 | - | -
PGPP120: Phosphatidylglycerol phosphate phosphatase (n-C14:0) | H2O + Phosphatidylglycerophosphate (didodecanoyl, n-C12:0) => Phosphatidylglycerol (didodecanoyl, n-C12:0) + Phosphate | cytosol | 3.1.3.27 | WP_066910059.1 | -
PGSA140: Phosphatidylglycerol synthase (n-C14:0) | CDP-1,2-ditetradecanoylglycerol + Glycerol 3-phosphate => CMP + H+ + Phosphatidylglycerophosphate (ditetradecanoyl, n-C14:0) | cytosol | - | - | -
PGPP140: Phosphatidylglycerol phosphate phosphatase (n-C14:0) | H2O + Phosphatidylglycerophosphate (ditetradecanoyl, n-C14:0) => Phosphatidylglycerol (ditetradecanoyl, n-C14:0) + Phosphate | cytosol | - | WP_066910059.1 | -
LPLIPAL2E180: Lysophospholipase L2 (2-acylglycerophosphoethanolamine, n-C18:0) | 2-Acyl-sn-glycero-3-phosphoethanolamine (n-C18:0) + H2O => Sn-Glycero-3-phosphoethanolamine + H+ + Octadecanoate (n-C18:0) | cytosol | 3.1.1.5 | WP_066913522.1 | -
PAPA141pp: Phosphatidate phosphatase (periplasmic, n-C14:1) | H2O + 1,2-ditetradec-7-enoyl-sn-glycerol 3-phosphate => 1,2-Diacyl-sn-glycerol (ditetradec-7-enoyl, n-C14:1) + Phosphate | periplasm | - | WP_066910059.1 | -
PAPA160pp: Phosphatidate phosphatase (periplasmic, n-C16:0) | H2O + 1,2-dihexadecanoyl-sn-glycerol 3-phosphate => 1,2-Diacyl-sn-glycerol (dihexadecanoyl, n-C16:0) + Phosphate | periplasm | 3.1.3.4 | WP_066910059.1 | -
PAPA161pp: Phosphatidate phosphatase (periplasmic, n-C16:1) | H2O + 1,2-dihexadec-9-enoyl-sn-glycerol 3-phosphate => 1,2-Diacyl-sn-glycerol (dihexadec-9-enoyl, n-C16:1) + Phosphate | periplasm | - | WP_066910059.1 | -
PAPA180pp: Phosphatidate phosphatase (periplasmic, n-C18:0) | H2O + 1,2-dioctadecanoyl-sn-glycerol 3-phosphate => 1,2-Diacyl-sn-glycerol (dioctadecanoyl, n-C18:0) + Phosphate | periplasm | - | WP_066910059.1 | -
PGPP120pp: Phosphatidylglycerol phosphate phosphatase (periplasm, n-C14:0) | H2O + Phosphatidylglycerophosphate (didodecanoyl, n-C12:0) => Phosphatidylglycerol (didodecanoyl, n-C12:0) + Phosphate | periplasm | 3.1.3.27 | WP_066910059.1 | -
CLPNS120pp: Cardiolipin synthase (periplasmic, n-C12:0) | 2 Phosphatidylglycerol (didodecanoyl, n-C12:0) <=> Cardiolipin (tetradodecanoyl, n-C12:0) + Glycerol | periplasm | - | - | -
CLPNH120pp: Cardiolipin hydrolase (periplasm, n-C12:0) | Cardiolipin (tetradodecanoyl, n-C12:0) + H2O => H+ + 1,2-didodecanoyl-sn-glycerol 3-phosphate + Phosphatidylglycerol (didodecanoyl, n-C12:0) | periplasm | - | - | -
PAPA120pp: Phosphatidate phosphatase (periplasmic, n-C12:0) | H2O + 1,2-didodecanoyl-sn-glycerol 3-phosphate => 1,2-Diacyl-sn-glycerol (didodecanoyl, n-C12:0) + Phosphate | periplasm | - | WP_066910059.1 | -
CLPNS140pp: Cardiolipin synthase (periplasmic, n-C14:0) | 2 Phosphatidylglycerol (ditetradecanoyl, n-C14:0) <=> Cardiolipin (tetratetradecanoyl, n-C14:0) + Glycerol | periplasm | - | - | -
CLPNH140pp: Cardiolipin hydrolase (periplasm, n-C14:0) | Cardiolipin (tetratetradecanoyl, n-C14:0) + H2O => H+ + 1,2-ditetradecanoyl-sn-glycerol 3-phosphate + Phosphatidylglycerol (ditetradecanoyl, n-C14:0) | periplasm | - | - | -
PAPA140pp: Phosphatidate phosphatase (periplasmic, n-C14:0) | H2O + 1,2-ditetradecanoyl-sn-glycerol 3-phosphate => 1,2-Diacyl-sn-glycerol (ditetradecanoyl, n-C14:0) + Phosphate | periplasm | - | WP_066910059.1 | -
CLPNS181pp: Cardiolipin synthase (periplasmic, n-C18:1) | 2 Phosphatidylglycerol (dioctadec-11-enoyl, n-C18:1) <=> Cardiolipin (tetraoctadec-11-enoyl, n-C18:1) + Glycerol | periplasm | - | - | -
CLPNH181pp: Cardiolipin hydrolase (periplasm, n-C18:1) | Cardiolipin (tetraoctadec-11-enoyl, n-C18:1) + H2O => H+ + 1,2-dioctadec-11-enoyl-sn-glycerol 3-phosphate + Phosphatidylglycerol (dioctadec-11-enoyl, n-C18:1) | periplasm | - | - | -
PAPA181pp: Phosphatidate phosphatase (periplasmic, n-C18:1) | H2O + 1,2-dioctadec-11-enoyl-sn-glycerol 3-phosphate => 1,2-Diacyl-sn-glycerol (dioctadec-11-enoyl, n-C18:1) + Phosphate | periplasm | - | WP_066910059.1 | -
PLIPA2G181pp: Phospholipase A2 (phosphatidylglycerol, n-C18:1) (periplasm) | H2O + Phosphatidylglycerol (dioctadec-11-enoyl, n-C18:1) => 1-Acyl-sn-glycero-3-phosphoglycerol (n-C18:1) + H+ + Octadecenoate (n-C18:1) | periplasm | - | - | -
LPLIPAL1G181pp: Lysophospholipase L1 (2-acylglycerophosphoglycerol, n-C18:1) (periplasm) | 1-Acyl-sn-glycero-3-phosphoglycerol (n-C18:1) + H2O => Glycerophosphoglycerol + H+ + Octadecenoate (n-C18:1) | periplasm | - | - | -
PGPP140pp: Phosphatidylglycerol phosphate phosphatase (periplasm, n-C14:0) | H2O + Phosphatidylglycerophosphate (ditetradecanoyl, n-C14:0) => Phosphatidylglycerol (ditetradecanoyl, n-C14:0) + Phosphate | periplasm | - | WP_066910059.1 | -
PGPP160pp: Phosphatidylglycerol phosphate phosphatase (periplasm, n-C16:0) | H2O + Phosphatidylglycerophosphate (dihexadecanoyl, n-C16:0) => Phosphatidylglycerol (dihexadecanoyl, n-C16:0) + Phosphate | periplasm | 3.1.3.27 | WP_066910059.1 | -
PLIPA2G160pp: Phospholipase A2 (phosphatidylglycerol, n-C16:0) (periplasm) | H2O + Phosphatidylglycerol (dihexadecanoyl, n-C16:0) => 1-Acyl-sn-glycero-3-phosphoglycerol (n-C16:0) + H+ + Hexadecanoate (n-C16:0) | periplasm | - | - | -
LPLIPAL1G160pp: Lysophospholipase L1 (2-acylglycerophosphoglycerol, n-C16:0) (periplasm) | 1-Acyl-sn-glycero-3-phosphoglycerol (n-C16:0) + H2O => Glycerophosphoglycerol + H+ + Hexadecanoate (n-C16:0) | periplasm | - | - | -
PGPP161pp: Phosphatidylglycerol phosphate phosphatase (periplasm, n-C16:1) | H2O + Phosphatidylglycerophosphate (dihexadec-9-enoyl, n-C16:1) => Phosphatidylglycerol (dihexadec-9-enoyl, n-C16:1) + Phosphate | periplasm | 3.1.3.27 | WP_066910059.1 | -
PLIPA2G161pp: Phospholipase A2 (phosphatidylglycerol, n-C16:1) (periplasm) | H2O + Phosphatidylglycerol (dihexadec-9-enoyl, n-C16:1) => 1-Acyl-sn-glycero-3-phosphoglycerol (n-C16:1) + H+ + Hexadecenoate (n-C16:1) | periplasm | - | - | -
LPLIPAL1G161pp: Lysophospholipase L1 (2-acylglycerophosphoglycerol, n-C16:1) (periplasm) | 1-Acyl-sn-glycero-3-phosphoglycerol (n-C16:1) + H2O => Glycerophosphoglycerol + H+ + Hexadecenoate (n-C16:1) | periplasm | - | - | -
PGPP180pp: Phosphatidylglycerol phosphate phosphatase (periplasm, n-C18:0) | H2O + Phosphatidylglycerophosphate (dioctadecanoyl, n-C18:0) => Phosphatidylglycerol (dioctadecanoyl, n-C18:0) + Phosphate | periplasm | 3.1.3.27 | WP_066910059.1 | -
PLIPA2G180pp: Phospholipase A2 (phosphatidylglycerol, n-C18:0) (periplasm) | H2O + Phosphatidylglycerol (dioctadecanoyl, n-C18:0) => 1-Acyl-sn-glycero-3-phosphoglycerol (n-C18:0) + H+ + Octadecanoate (n-C18:0) | periplasm | - | - | -
LPLIPAL1G180pp: Lysophospholipase L1 (2-acylglycerophosphoglycerol, n-C18:0) (periplasm) | 1-Acyl-sn-glycero-3-phosphoglycerol (n-C18:0) + H2O => Glycerophosphoglycerol + H+ + Octadecanoate (n-C18:0) | periplasm | - | - | -
PGPP181pp: Phosphatidylglycerol phosphate phosphatase (periplasm, n-C18:1) | H2O + Phosphatidylglycerophosphate (dioctadec-11-enoyl, n-C18:1) => Phosphatidylglycerol (dioctadec-11-enoyl, n-C18:1) + Phosphate | periplasm | 3.1.3.27 | WP_066910059.1 | -
PLIPA1E120pp: Phospholipase A1 (phosphatidylethanolamine, n-C12:0) (periplasm) | H2O + Phosphatidylethanolamine (didodecanoyl, n-C12:0) => 2-Acyl-sn-glycero-3-phosphoethanolamine (n-C12:0) + Dodecanoate (n-C12:0) + H+ | periplasm | - | - | -
PLIPA1E140pp: Phospholipase A1 (phosphatidylethanolamine, n-C14:0) (periplasm) | H2O + Phosphatidylethanolamine (ditetradecanoyl, n-C14:0) => 2-Acyl-sn-glycero-3-phosphoethanolamine (n-C14:0) + H+ + Tetradecanoate (n-C14:0) | periplasm | - | - | -
PLIPA1E141pp: Phospholipase A1 (phosphatidylethanolamine, n-C14:1) (periplasm) | H2O + Phosphatidylethanolamine (ditetradec-7-enoyl, n-C14:1) => 2-Acyl-sn-glycero-3-phosphoethanolamine (n-C14:1) + H+ + Tetradecenoate (n-C14:1) | periplasm | - | - | -
PLIPA1E160pp: Phospholipase A1 (phosphatidylethanolamine, n-C16:0) (periplasm) | H2O + Phosphatidylethanolamine (dihexadecanoyl, n-C16:0) => 2-Acyl-sn-glycero-3-phosphoethanolamine (n-C16:0) + H+ + Hexadecanoate (n-C16:0) | periplasm | 3.1.1.32 | - | -
PLIPA1E161pp: Phospholipase A1 (phosphatidylethanolamine, n-C16:1) (periplasm) | H2O + Phosphatidylethanolamine (dihexadec-9enoyl, n-C16:1) => 2-Acyl-sn-glycero-3-phosphoethanolamine (n-C16:1) + H+ + Hexadecenoate (n-C16:1) | periplasm | - | - | -
PLIPA1E180pp: Phospholipase A1 (phosphatidylethanolamine, n-C18:0) (periplasm) | H2O + Phosphatidylethanolamine (dioctadecanoyl, n-C18:0) => 2-Acyl-sn-glycero-3-phosphoethanolamine (n-C18:0) + H+ + Octadecanoate (n-C18:0) | periplasm | 3.1.1.32 | - | -
PLIPA1E181pp: Phospholipase A1 (phosphatidylethanolamine, n-C18:1) (periplasm) | H2O + Phosphatidylethanolamine (dioctadec-11-enoyl, n-C18:1) => 2-Acyl-sn-glycero-3-phosphoethanolamine (n-C18:1) + H+ + Octadecenoate (n-C18:1) | periplasm | - | - | -
PLIPA1G141pp: Phospholipase A1 (phosphatidylglycerol, n-C14:1) (periplasm) | H2O + Phosphatidylglycerol (ditetradec-7-enoyl, n-C14:1) => 2-Acyl-sn-glycero-3-phosphoglycerol (n-C14:1) + H+ + Tetradecenoate (n-C14:1) | periplasm | - | - | -
CDAPPA160190: CDP-Diacylglycerol pyrophostatase (C16:0, C19:0) | H2O + Cdp diacylglycerol (C16:0, C19:0) => CMP + 2 H+ + 1,2-sn-glycerol 3-phosphate | cytosol | - | - | -
DASYN160190: CDP-diacylglycerol synthetase (C16:0, C19:0) | CTP + H+ + 1,2-sn-glycerol 3-phosphate => Diphosphate + Cdp diacylglycerol (C16:0, C19:0) | cytosol | - | WP_084352323.1 | -
CDAPPA190 | H2O + Cdp diacylglycerol (C19:0, C19:0) => CMP + 2 H+ + 1,2-sn-glycerol 3-phosphate | cytosol | - | - | -
DASYN190190 | CTP + H+ + 1,2-sn-glycerol 3-phosphate => Diphosphate + Cdp diacylglycerol (C19:0, C19:0) | cytosol | - | WP_084352323.1 | -
DAGK120: Diacylglycerol kinase (n-C12:0) | 1,2-Diacyl-sn-glycerol (didodecanoyl, n-C12:0) + ATP => ADP + H+ + 1,2-didodecanoyl-sn-glycerol 3-phosphate | cytosol | - | WP_084350644.1 | -
DASYN120: CDP-diacylglycerol synthetase (n-C12:0) | CTP + H+ + 1,2-didodecanoyl-sn-glycerol 3-phosphate => CDP-1,2-didodecanoylglycerol + Diphosphate | cytosol | 2.7.7.41 | WP_084350869.1 | -
PAPA120: Phosphatidate phosphatase (n-C12:0) | H2O + 1,2-didodecanoyl-sn-glycerol 3-phosphate => 1,2-Diacyl-sn-glycerol (didodecanoyl, n-C12:0) + Phosphate | cytosol | - | WP_066910059.1 | -
DAGK140: Diacylglycerol kinase (n-C14:0) | 1,2-Diacyl-sn-glycerol (ditetradecanoyl, n-C14:0) + ATP => ADP + H+ + 1,2-ditetradecanoyl-sn-glycerol 3-phosphate | cytosol | - | WP_084350644.1 | -
DASYN140: CDP-diacylglycerol synthetase (n-C14:0) | CTP + H+ + 1,2-ditetradecanoyl-sn-glycerol 3-phosphate => CDP-1,2-ditetradecanoylglycerol + Diphosphate | cytosol | 2.7.7.41 | WP_084350869.1 | -
PAPA140: Phosphatidate phosphatase (n-C14:0) | H2O + 1,2-ditetradecanoyl-sn-glycerol 3-phosphate => 1,2-Diacyl-sn-glycerol (ditetradecanoyl, n-C14:0) + Phosphate | cytosol | - | WP_066910059.1 | -
DAGK141: Diacylglycerol kinase (n-C14:1) | 1,2-Diacyl-sn-glycerol (ditetradec-7-enoyl, n-C14:1) + ATP => ADP + H+ + 1,2-ditetradec-7-enoyl-sn-glycerol 3-phosphate | cytosol | - | WP_084350644.1 | -
PAPA141: Phosphatidate phosphatase (n-C14:1) | H2O + 1,2-ditetradec-7-enoyl-sn-glycerol 3-phosphate => 1,2-Diacyl-sn-glycerol (ditetradec-7-enoyl, n-C14:1) + Phosphate | cytosol | - | WP_066910059.1 | -